# Evolutionarily conserved signaling intermediate in Toll pathway, mitochondrial (Ecsit, UniProt Q5XIC2)

Organism: Rattus norvegicus

## Regulation
TNF receptor-associated factor 6 activates (+) Evolutionarily conserved signaling intermediate in Toll pathway, mitochondrial
Evolutionarily conserved signaling intermediate in Toll pathway, mitochondrial activates (+) Mitogen-activated protein kinase kinase kinase 1 without Magnesium

## Function
Adapter protein of the Toll-like and IL-1 receptor signaling pathway that is involved in the activation of NF-kappa-B via MAP3K1. Promotes proteolytic activation of MAP3K1. Involved in the BMP signaling pathway. Required for normal embryonic development.